Tyrosine metabolism in unclassified Lachnospiraceae (metagenomic species pangenome msp_1478)
Subsystem of Gut microbiome atlas model msp_1478, a genome-scale metabolic model of unclassified Lachnospiraceae (metagenomic species pangenome msp_1478). It holds 3 reactions.
The model file names no subsystems; reactions are grouped by the subsystem or pathway that their identifiers have in BiGG, VMH, KEGG or MetaCyc, so a group may be only a fragment of its pathway.

reaction | equation | compartment | EC | gene rule | PMID
L-Tyrosine carboxy-lyase | H+ + L-Tyrosine -> CO2 + Tyramine | cytosol | 4.1.1.25, 4.1.1.28 | - | -
3-Hydroxy-L-tyrosine carboxy-lyase | H+ + L-Dopa -> CO2 + Dopamine | cytosol | 4.1.1.25, 4.1.1.28 | - | -
3,4-Dihydroxyphenylethyleneglycol:NAD+ oxidoreductase | NADH + H+ + 3,4-Dihydroxymandelaldehyde -> NAD + 3,4-Dihydroxyphenylethyleneglycol | cytosol | 1.1.1.1 | - | -